EMBL GEMs Tenacibaculum holothuriorum S2 2: Valine, leucine, and isoleucine metabolism
Organism: Tenacibaculum holothuriorum S2 2
20 reactions and 17 genes.
The model file names no subsystems; reactions are grouped by the subsystem or pathway that their identifiers have in BiGG, VMH, KEGG or MetaCyc, so a group may be only a fragment of its pathway.

reaction | equation | compartment | EC | gene rule | PMID
3HBCOAHL: 3-hydroxyisobutyryl-CoA hydrolase | H2O + (S)-3-Hydroxyisobutyryl-CoA => CoA + H+ + 3-Hydroxy-2-methylpropanoate | cytosol | 3.1.2.4 | - | -
ACLS: Acetolactate synthase | H+ + 2 Pyruvate => (S)-2-Acetolactate + CO2 | cytosol | 2.2.1.6 | (WP_086030538.1 and WP_086030539.1) or (WP_086030538.1 and WP_086030977.1) | -
KARA1: Ketol-acid reductoisomerase (2,3-dihydroxy-3-methylbutanoate) | (R)-2,3-Dihydroxy-3-methylbutanoate + NADP+ <=> (S)-2-Acetolactate + H+ + NADPH | cytosol | 1.1.1.86 | WP_086030537.1 | -
ACOADH2: Acyl CoA dehydrogenase  isobutyryl CoA | O2 + 2 Isobutyryl-CoA => 2 H2O + 2 2-Methylprop-2-enoyl-CoA | cytosol | 1.3.99.2 | WP_086030483.1 or WP_086030520.1 | -
DHAD1: Dihydroxy-acid dehydratase (2,3-dihydroxy-3-methylbutanoate) | (R)-2,3-Dihydroxy-3-methylbutanoate => 3-Methyl-2-oxobutanoate + H2O | cytosol | 4.2.1.9 | WP_086030540.1 | -
IPPS: 2-isopropylmalate synthase | 3-Methyl-2-oxobutanoate + Acetyl-CoA + H2O => 3-Carboxy-3-hydroxy-4-methylpentanoate + CoA + H+ | cytosol | 2.3.3.13 | WP_086030554.1 | -
IPPMIb: 2-isopropylmalate hydratase | 2-Isopropylmaleate + H2O <=> 3-Carboxy-3-hydroxy-4-methylpentanoate | cytosol | 4.2.1.33 | WP_086030552.1 and WP_086030553.1 | -
VALDHr: Valine dehydrogenase | H2O + NAD+ + L-Valine <=> 3-Methyl-2-oxobutanoate + H+ + NADH + Ammonium | cytosol | 1.4.1.23, 1.4.1.9 | WP_086030106.1 | -
VALTA: Valine transaminase | 2-Oxoglutarate + L-Valine <=> 3-Methyl-2-oxobutanoate + L-Glutamate | cytosol | 2.6.1.6 | WP_086030541.1 or WP_086030740.1 or WP_086031157.1 | -
ILETA: Isoleucine transaminase | 2-Oxoglutarate + L-Isoleucine <=> (S)-3-Methyl-2-oxopentanoate + L-Glutamate | cytosol | 2.6.1.42 | WP_086030541.1 or WP_086030740.1 or WP_086031157.1 | -
LEUTA: Leucine transaminase | 2-Oxoglutarate + L-Leucine <=> 4-Methyl-2-oxopentanoate + L-Glutamate | cytosol | 2.6.1.67 | WP_086030740.1 or WP_086031157.1 | -
LEUTAi: Leucine transaminase (irreversible) | 4-Methyl-2-oxopentanoate + L-Glutamate => 2-Oxoglutarate + L-Leucine | cytosol | 2.6.1.67 | WP_086030541.1 | -
LLEUDr: L leucine dehydrogenase | H2O + L-Leucine + NAD+ <=> 4-Methyl-2-oxopentanoate + H+ + NADH + Ammonium | cytosol | 1.4.1.9 | WP_086030106.1 | -
IPMD: 3-isopropylmalate dehydrogenase | 3-Carboxy-2-hydroxy-4-methylpentanoate + NAD+ => 3-Carboxy-4-methyl-2-oxopentanoate + H+ + NADH | cytosol | 1.1.1.85 | WP_086030551.1 | -
OMCDC: 2-Oxo-4-methyl-3-carboxypentanoate decarboxylation | 3-Carboxy-4-methyl-2-oxopentanoate + H+ => 4-Methyl-2-oxopentanoate + CO2 | cytosol | 1.1.1.85 | none (spontaneous) | -
IPPMIa: 3-isopropylmalate dehydratase | 3-Carboxy-2-hydroxy-4-methylpentanoate <=> 2-Isopropylmaleate + H2O | cytosol | 4.2.1.33 | WP_086030552.1 and WP_086030553.1 | -
THRD_L: L-threonine deaminase | L-Threonine => 2-Oxobutanoate + Ammonium | cytosol | 4.3.1.19 | WP_086030068.1 or WP_086030536.1 | -
ACHBS: 2-aceto-2-hydroxybutanoate synthase | 2-Oxobutanoate + H+ + Pyruvate => (S)-2-Aceto-2-hydroxybutanoate + CO2 | cytosol | 2.2.1.6 | (WP_086030538.1 and WP_086030539.1) or (WP_086030538.1 and WP_086030977.1) | -
KARA2: Ketol-acid reductoisomerase (2-Acetolactate) | (S)-2-Aceto-2-hydroxybutanoate + H+ + NADPH <=> (R)-2,3-Dihydroxy-3-methylpentanoate + NADP+ | cytosol | 1.1.1.86 | WP_086030537.1 | -
DHAD2: Dihydroxy-acid dehydratase (2,3-dihydroxy-3-methylpentanoate) | (R)-2,3-Dihydroxy-3-methylpentanoate => (S)-3-Methyl-2-oxopentanoate + H2O | cytosol | 4.2.1.9 | WP_086030540.1 | -